Tetrahydrofolate biosynthesis in Paucilactobacillus vaccinostercus DSM 20634

Class: Cofactor biosynthesis. Proteins placed by automatic annotation (unreviewed entries).

Sub-pathway: 2-amino-4-hydroxy-6-hydroxymethyl-7,8-dihydropteridine diphosphate from 7,8-dihydroneopterin triphosphate
Step 3 of 4: dihydroneopterin aldolase (EC 4.1.2.25). Genes: FC26_GL002349 (A0A0R2AAK9)
  7,8-dihydroneopterin = 6-hydroxymethyl-7,8-dihydropterin + glycolaldehyde [RHEA:10540]
Step 4 of 4: 2-amino-4-hydroxy-6-hydroxymethyldihydropteridine diphosphokinase (EC 2.7.6.3). Genes: FC26_GL002348 (A0A0R2A3U0)
  6-hydroxymethyl-7,8-dihydropterin + ATP = (7,8-dihydropterin-6-yl)methyl diphosphate + AMP + H(+) [RHEA:11412]

Sub-pathway: 7,8-dihydrofolate from 2-amino-4-hydroxy-6-hydroxymethyl-7,8-dihydropteridine diphosphate and 4-aminobenzoate
Step 1 of 2: dihydropteroate synthase (EC 2.5.1.15). Genes: FC26_GL002344 (A0A0R2ABZ1)
  (7,8-dihydropterin-6-yl)methyl diphosphate + 4-aminobenzoate = 7,8-dihydropteroate + diphosphate [RHEA:19949]

Sub-pathway: 5,6,7,8-tetrahydrofolate from 7,8-dihydrofolate
Step 1 of 1: dihydrofolate reductase (EC 1.5.1.3). Genes: FC26_GL002098 (A0A0R2AI27)
  (6S)-5,6,7,8-tetrahydrofolate + NADP(+) = 7,8-dihydrofolate + NADPH + H(+) [RHEA:15009]
